Aifm1
Organism: Rattus norvegicus (translated from human by orthology)
Identifier: Q9JM53
Protein name: Apoptosis-inducing factor 1, mitochondrial

Regulation collected from pathway and interaction resources:
1. Hspa1a (Heat shock 70 kDa protein 1A) inhibits Aifm1 [BioGRID, Cui2007, HPRD, Macrophage, SPIKE, Wang; PMID 11533664, 12930708, 16713569]
2. A0A0G2K8Y1 acts on Aifm1 [PhosphoPoint, SPIKE; PMID 14743216, 17145710]
3. Bid acts on Aifm1 [Macrophage; PMID 11063743, 15537572]
4. F7EQF3 activates Aifm1 [SIGNOR, SPIKE; PMID 23003569, 12232790]
5. Map3k1 acts on Aifm1 [PhosphoPoint, SPIKE; PMID 14743216, 17145710]
6. Ripk3 acts on Aifm1 [PhosphoPoint, SPIKE; PMID 14743216, 17145710]
7. Xiap (E3 ubiquitin-protein ligase XIAP) inhibits Aifm1 [ACSN, BioGRID, SIGNOR; PMID 17967870, 22103349]
8. A0A8I6GCB5 activates Aifm1 [KEGG, SPIKE; PMID 12232790]
9. A6HPB6 inhibits Aifm1 [REACH, SIGNOR, Sparser; PMID 33867848]
10. A6JB34 activates Aifm1 [KEGG, SPIKE; PMID 12232790]
11. Casp2 (Caspase-2) activates Aifm1 [SPIKE; PMID 11832478]
12. Pak5 (Serine/threonine-protein kinase PAK 5) inhibits Aifm1 [PhosphoSite, SIGNOR, Sparser; PMID 33867848]
13. Signalling regulators without a cited paper, each activates Aifm1: A0A8I6A629, Parp1, Ppia [Cui2007, Wang]; Supv3l1 [Wang]
14. Signalling regulators without a cited paper, each inhibits Aifm1: Hspa4 [Cui2007, Wang]
15. Tp53 (Cellular tumor antigen p53) induces transcription of Aifm1 [ExTRI, SIGNOR; PMID 16729031, 23506862]
16. A0A0G2JSI8 regulates transcription of Aifm1 [HTRIdb; PMID 20610535]
17. Foxp3 regulates transcription of Aifm1 [HTRIdb; PMID 20554955]
18. Phosphorylation at Thr281 by A6HPB6 [REACH, SIGNOR, Sparser; PMID 33867848]; Pak5 [PhosphoSite, SIGNOR, Sparser; PMID 33867848]
19. Binding partners, no direction known: Aifm1 [BioGRID, HINT, Lit-BM-17; PMID 26535916, 17094969, 20111043, 24914854, 27178839, 27818101, 38671223]; Cftr [HINT, SPIKE; PMID 17110338, 26618866, 17145710]; Eif3g [HPRD, IntAct, Lit-BM-17, SPIKE; PMID 17094969]; Kank2 [HINT, IntAct; PMID 22371500, 33961781]; Mlf2 [HINT, IntAct, SPIKE; PMID 17353931, 29568061, 17145710]; Noa1 [HPRD, SPIKE; PMID 16169070, 17145710]; R4GNK3 [BioGRID, HINT; PMID 26119781, 29568061, 33961781]; Setdb1 [HPRD, SPIKE; PMID 16169070, 16713569]; Stc2 [HPRD, SPIKE; PMID 16169070, 16713569]; Tsc22d4 [HPRD, Lit-BM-17, SPIKE; PMID 16713569]; Wwc1 [HPRD, SPIKE; PMID 16169070, 17145710]